Organism: Amycolatopsis balhimycina DSM 5908. Proteins placed by automatic annotation (unreviewed entries).

Member: phosphoenolpyruvate carboxykinase (GTP) (EC 4.1.1.32). Genes: pckG (DMA12_13490, A0A428WR13)
  oxaloacetate + GTP = phosphoenolpyruvate + GDP + CO2 [RHEA:10388]
Member: fructose-bisphosphatase (EC 3.1.3.11). Genes: glpX (DMA12_14175, A0A428WQ19)
  beta-D-fructose 1,6-bisphosphate + H2O = beta-D-fructose 6-phosphate + phosphate [RHEA:11064]
Member: pyruvate, water dikinase (EC 2.7.9.2). Genes: DMA12_34125 (A0A428W4U8)
  pyruvate + ATP + H2O = phosphoenolpyruvate + AMP + phosphate + 2 H(+) [RHEA:11364]
Member: triose-phosphate isomerase (EC 5.3.1.1). Genes: tpiA (DMA12_30025, A0A428W866)
  D-glyceraldehyde 3-phosphate = dihydroxyacetone phosphate [RHEA:18585]

Pathway: gluconeogenesis (carbohydrate biosynthesis) in Amycolatopsis balhimycina DSM 5908.
